Lipid metabolism > phytosterol biosynthesis > phytosterol C4-demethylation complex > scaffold protein component ERG28
Helianthus annuus, MapMan bin assignment (PLAZA 5.0)

Identifier: 5.5.2.5
Parent bin: Lipid metabolism > phytosterol biosynthesis > phytosterol C4-demethylation complex

Genes assigned to this bin (1):
- HanXRQChr10g0293651
